L-tryptophan degradation via kynurenine pathway in Carassius auratus

Class: Amino-acid degradation. Proteins placed by automatic annotation (unreviewed entries).

Sub-pathway: L-kynurenine from L-tryptophan
Step 1 of 2: tryptophan 2,3-dioxygenase (EC 1.13.11.11). Genes: tdo2b (A0A6P6KYK5), LOC113082041 (A0A6P6NL19), LOC113099545 (A0A6P6PHL3), LOC113113986 (A0A6P6QSM2)
  L-tryptophan + O2 = N-formyl-L-kynurenine [RHEA:24536]
Step 2 of 2: arylformamidase (EC 3.5.1.9). Genes: afmid (A0A6P6QHP0)
  N-formyl-L-kynurenine + H2O = L-kynurenine + formate + H(+) [RHEA:13009]
